IMP biosynthesis via salvage pathway in Megasphaera micronuciformis F0359

Class: Purine metabolism. Proteins placed by automatic annotation (unreviewed entries).

Sub-pathway: IMP from hypoxanthine
Step 1 of 1: hypoxanthine phosphoribosyltransferase (EC 2.4.2.8). Genes: HMPREF9429_00911 (E2ZBS9)
  GMP + diphosphate = guanine + 5-phospho-alpha-D-ribose 1-diphosphate [RHEA:25424]
  IMP + diphosphate = hypoxanthine + 5-phospho-alpha-D-ribose 1-diphosphate [RHEA:17973]
